# Amino acid metabolism > biosynthesis > aspartate family > asparagine > omega-amidase

Organism: Oropetium thomaeum
Source: MapMan bin assignment (PLAZA 5.0)

Genes assigned to this bin (2):
- Ot_Chr4_g00247
- Ot_Chr2_g17199

Identifier: 4.1.2.1.4
Parent bin: Amino acid metabolism > biosynthesis > aspartate family > asparagine
